Organism: Rosa multiflora
Source: RmultifloraCyc enzyme list, placed on PMN pathways by enzyme name (computationally predicted pathway/genome database)

Reactions in order:
1. ATP + L-methionine + H2O => S-adenosyl-L-methionine + phosphate + diphosphate (EC 2.5.1.6)
   enzyme: methionine adenosyltransferase, encoded by RMU_SC0020134.1_G000003, RMU_SC0007338.1_G000005, RMU_SC0007661.1_G000004, RMU_SC0002383.1_G000009, RMU_SC0009883.1_G000007, RMU_CO8429737.1_G000001
   follows step 4
2. S-adenosyl-L-methionine + a demethylated methyl acceptor => S-adenosyl-L-homocysteine + a methylated methyl acceptor + H+ (EC 2.1.1)
   no enzyme is linked to this step in the database
3. S-adenosyl-L-homocysteine + H2O => L-homocysteine + adenosine (EC 3.3.1.1)
   enzyme: adenosylhomocysteinase, encoded by RMU_SC0000883.1_G000001
4. 5-methyltetrahydropteroyl tri-L-glutamate + L-homocysteine => tetrahydropteroyl tri-L-glutamate + L-methionine (EC 2.1.1.14)
   enzyme: cobalamin-independent homocysteine transmethylase, encoded by RMU_SC0000620.1_G000008, RMU_CO8444811.1_G000001, RMU_SC0013777.1_G000007
   enzyme: methionine synthase, encoded by RMU_SC0008092.1_G000009

Genes (11): RMU_SC0020134.1_G000003, RMU_SC0007338.1_G000005, RMU_SC0007661.1_G000004, RMU_SC0002383.1_G000009, RMU_SC0009883.1_G000007, RMU_CO8429737.1_G000001, RMU_SC0000883.1_G000001, RMU_SC0000620.1_G000008, RMU_SC0008092.1_G000009, RMU_CO8444811.1_G000001, RMU_SC0013777.1_G000007

The pathway described above is: S-adenosyl-L-methionine cycle II

Identifier: PWY-5041
Synonyms: activated methyl cycle; SAM cycle
Pathway class: S-adenosyl-L-methionine Biosynthesis
Evidence in the reference record: computational

Summary (from the reference record of this pathway):
About 20% of methionine is used as a building block of proteins, and the rest of the methionine pool is converted to S-adenosyl-L-methionine (SAM) which is a methyl donor used for many cellular transmethylation reactions. Utilization of the methyl group of SAM is coupled by recycling of the homocysteinyl moiety and regeneration of methionine via the S-adenosyl-L-methionine cycle II (SAM cycle), also known as the activated methyl cycle. Within the SAM cycle, upon donating the methyl group, SAM is converted to S-adenosyl-L-homocysteine (SAH). SAH is then hydrolyzed to homocysteine by SAH hydrolase. The SAH hydrolase reaction is reversible and the equilibrium favors the synthesis of SAH not the hydrolysis of SAH. Thus removal of the hydrolysis products, homocysteine and adenosine, is critical to continual the SAM cycle, which is achieved by metabolizing homocysteine to methione via methione synthase. SAM is then regenerated from methionine to finish the cycle. The pathway is believed to occur universally in many organisms and is located in the cytosol[PMID 15024005]. The SAM cycle was shown to operate in young tea leaves where caffeine biosynthesis also occurs. The methyl group donated by SAM and the adenosine released from SAH were both incorporated to caffeine [PMID 11418110]. The methyl group is used in the three N-methylation steps of caffeine biosynthesis, whereas adenosine is one of the sources of the purine ring of caffeine.
